Phenylalanine, tyrosine and tryptophan biosynthesis - Teleopsis dalmanni (Malaysian stalk-eyed fly)
KEGG pathway tda00400
Organism: Teleopsis dalmanni (Malaysian stalk-eyed fly) (Eukaryotes > Animals > Insects > Diptera)
Genes are placed on KEGG's reference pathway by orthology. The organism may not use every step.
Class: Metabolism > Amino acid metabolism

[Reactions]
- Phenylpyruvate <=> L-Phenylalanine. L-Phenylalanine + 2-Oxoglutarate <=> Phenylpyruvate + L-Glutamate (R00694, EC 2.6.1.1, 2.6.1.5). Catalysed by tyrosine aminotransferase: Tat (119671803); aspartate aminotransferase, cytoplasmic: 119667779, 119668083, 119671938, 119672937; aspartate aminotransferase, mitochondrial: Got2 (119689616).
- 3-(4-Hydroxyphenyl)pyruvate <=> L-Tyrosine. L-Tyrosine + 2-Oxoglutarate <=> 3-(4-Hydroxyphenyl)pyruvate + L-Glutamate (R00734, EC 2.6.1.1, 2.6.1.5). Catalysed by tyrosine aminotransferase: Tat; aspartate aminotransferase, cytoplasmic: 119667779, 119668083, 119671938, 119672937; aspartate aminotransferase, mitochondrial: Got2.
- L-Phenylalanine => L-Tyrosine. Tetrahydrobiopterin + L-Phenylalanine + Oxygen <=> Dihydrobiopterin + L-Tyrosine + H2O (R01795, EC 1.14.16.1). Catalysed by phenylalanine-4-hydroxylase: 119690170.
